Pathway: Selenocompound metabolism - Thermoflexus hugenholtzii
KEGG pathway thug00450
Organism: Thermoflexus hugenholtzii (Prokaryotes > Bacteria > Chloroflexota > Thermoflexus)
Derived from the reference map by orthology, which does not show that the pathway is active here.
Only part of this genome's gene assignments is listed here.
Class: Metabolism > Metabolism of other amino acids

## Reactions
Hydrogen selenide => Selenophosphoric acid. ATP + Hydrogen selenide + H2O <=> AMP + Selenophosphoric acid + Orthophosphate (R03595, EC 2.7.9.3). Catalysed by selenide, water dikinase: selD (KNN16_12760).
L-Seryl-tRNA(Sec) + Selenophosphoric acid => L-Selenocysteinyl-tRNA(Sec). L-Seryl-tRNA(Sec) + Selenophosphoric acid <=> L-Selenocysteinyl-tRNA(Sec) + Orthophosphate (R08219, EC 2.9.1.1). Catalysed by L-seryl-tRNA(Ser) seleniumtransferase: selA (KNN16_08425).
L-Selenomethionine => Selenomethionyl-tRNA(Met). ATP + L-Selenomethionine + tRNA(Met) <=> AMP + Diphosphate + Selenomethionyl-tRNA(Met) (R04773, EC 6.1.1.10). Catalysed by methionyl-tRNA synthetase: metG (KNN16_14415).
Selenite => Hydrogen selenide. Hydrogen selenide + 3 NADP+ + 3 H2O <=> Selenite + 3 NADPH + 5 H+ (R03596, EC 1.8.1.9). Catalysed by thioredoxin reductase (NADPH): trxB (KNN16_02540).
Methylselenic acid => Methaneselenol. 2 NADPH + 2 H+ + Methylselenic acid <=> 2 NADP+ + 2 H2O + Methaneselenol (R09372, EC 1.8.1.9). Catalysed by thioredoxin reductase (NADPH): trxB.
